Organism: Colletotrichum sublineola. Proteins placed by automatic annotation (unreviewed entries).

Sub-pathway: D-ribose 5-phosphate from D-ribulose 5-phosphate (non-oxidative stage)
Step 1 of 1: ribose-5-phosphate isomerase (EC 5.3.1.6). Genes: CSUB01_01234 (A0A066XPQ0)
  aldehydo-D-ribose 5-phosphate = D-ribulose 5-phosphate [RHEA:14657]

Sub-pathway: D-glyceraldehyde 3-phosphate and beta-D-fructose 6-phosphate from D-ribose 5-phosphate and D-xylulose 5-phosphate (non-oxidative stage)
Step 2 of 3: transaldolase (EC 2.2.1.2). Genes: CSUB01_00545 (A0A066WYD3), CSUB01_05695 (A0A066X502)
  D-sedoheptulose 7-phosphate + D-glyceraldehyde 3-phosphate = D-erythrose 4-phosphate + beta-D-fructose 6-phosphate [RHEA:17053]

Sub-pathway: D-ribulose 5-phosphate from D-glucose 6-phosphate (oxidative stage)
Step 1 of 3: glucose-6-phosphate dehydrogenase (NADP(+)) (EC 1.1.1.49); glucose-6-phosphate dehydrogenase [NAD(P)(+)] (EC 1.1.1.363). Genes: CSUB01_03658 (A0A066XCX8)
  D-glucose 6-phosphate + NADP(+) = 6-phospho-D-glucono-1,5-lactone + NADPH + H(+) [RHEA:15841]
Step 2 of 3: 6-phosphogluconolactonase (EC 3.1.1.31). Genes: CSUB01_10949 (A0A066XCC3)
  6-phospho-D-glucono-1,5-lactone + H2O = 6-phospho-D-gluconate + H(+) [RHEA:12556]
Step 3 of 3: phosphogluconate dehydrogenase (NADP(+)-dependent, decarboxylating) (EC 1.1.1.44). Genes: CSUB01_06063 (A0A066WX25)
  6-phospho-D-gluconate + NADP(+) = D-ribulose 5-phosphate + CO2 + NADPH [RHEA:10116]

Sub-pathway: D-xylulose 5-phosphate from D-ribulose 5-phosphate (non-oxidative stage)
Step 1 of 1: ribulose-phosphate 3-epimerase (EC 5.1.3.1). Genes: CSUB01_02342 (A0A066X7D0)
  D-ribulose 5-phosphate = D-xylulose 5-phosphate [RHEA:13677]

Pathway: pentose phosphate pathway (carbohydrate degradation) in Colletotrichum sublineola.
